Organism: Tarenaya hassleriana
Source: MapMan bin assignment (PLAZA 5.0)

Genes assigned to this bin (1):
- THA.LOC104815690

MapMan bin: Cell wall organisation > sporopollenin > export > sporopollenin precursor exporter
Identifier: 21.8.2.1
Parent bin: Cell wall organisation > sporopollenin > export
